A KEGG organism pathway
Organism: Streptococcus gordonii (Prokaryotes > Bacteria > Bacilli > Streptococcus)
The steps and any description are KEGG's general ones. This genome's genes are matched to them by orthology.

Reactions:
  Carbamoyl phosphate => Carbamate. ATP + Carbamate <=> ADP + Carbamoyl phosphate (R01395, EC 2.7.2.2). Catalysed by carbamate kinase: arcC (SGO_1591).
  Ammonia => L-Glutamine. ATP + L-Glutamate + Ammonia <=> ADP + Orthophosphate + L-Glutamine (R00253, EC 6.3.1.2). Catalysed by glutamine synthetase: glnA (SGO_0215).
  L-Glutamate <=> Ammonia. L-Glutamate + NADP+ + H2O <=> 2-Oxoglutarate + Ammonia + NADPH + H+ (R00248, EC 1.4.1.4). Catalysed by glutamate dehydrogenase (NADP+): gdhA (SGO_0276).
  CO2 => HCO3-. HCO3- + H+ <=> CO2 + H2O (R10092, EC 4.2.1.1). Catalysed by carbonic anhydrase: SGO_0173.

The pathway described above: Nitrogen metabolism - Streptococcus gordonii
KEGG pathway sgo00910
Class: Metabolism > Energy metabolism
